L-arabinose degradation via L-ribulose in Dickeya parazeae Ech586

Class: Carbohydrate degradation. Proteins placed by automatic annotation (unreviewed entries).

Sub-pathway: D-xylulose 5-phosphate from L-arabinose (bacterial route)
Step 1 of 3: L-arabinose isomerase (EC 5.3.1.4). Genes: araA (Dd586_2096, D2C042)
  beta-L-arabinopyranose = L-ribulose [RHEA:14821]
Step 2 of 3: ribulokinase (EC 2.7.1.16). Genes: araB (Dd586_2095, D2C041)
  D-ribulose + ATP = D-ribulose 5-phosphate + ADP + H(+) [RHEA:17601]
  L-ribulose + ATP = L-ribulose 5-phosphate + ADP + H(+) [RHEA:22072]
